Organism: Allium sativum
Source: MapMan bin assignment (PLAZA 5.0)

Genes assigned to this bin (2):
- Asa7G02886
- Asa2G01541

MapMan bin: Photosynthesis > calvin cycle > sedoheptulose-1,7-bisphosphatase
Identifier: 1.2.8
Parent bin: Photosynthesis > calvin cycle
